A KEGG organism pathway
Organism: Pseudomonas paraeruginosa PA7 (Prokaryotes > Bacteria > other Gammaproteobacteria > Pseudomonas)
The steps and any description are KEGG's general ones. This genome's genes are matched to them by orthology.

Reaction sequence 1
1) L-Tyrosine => (2S)-3-(4-Hydroxyphenyl)-2-isocyanopropanoate. L-Tyrosine + D-Ribulose 5-phosphate <=> (2S)-3-(4-Hydroxyphenyl)-2-isocyanopropanoate + Hydroxyacetone + Formaldehyde + Orthophosphate + H2O (R12150, EC 4.1.99.24). Catalysed by L-tyrosine isonitrile synthase: pvcA (PSPA7_2987).
2) (2S)-3-(4-Hydroxyphenyl)-2-isocyanopropanoate => (2E)-3-(4-Hydroxyphenyl)-2-isocyanoprop-2-enoate. (2S)-3-(4-Hydroxyphenyl)-2-isocyanopropanoate + 2-Oxoglutarate + Oxygen <=> (2E)-3-(4-Hydroxyphenyl)-2-isocyanoprop-2-enoate + Succinate + CO2 + H2O (R12081, EC 1.14.20.9). Catalysed by L-tyrosine isonitrile desaturase/decarboxylase: pvcB (PSPA7_2986).
3) (2E)-3-(4-Hydroxyphenyl)-2-isocyanoprop-2-enoate <=> Paerucumarin (R12884). Catalysed by paerucumarin biosynthesis protein PvcC: pvcC (PSPA7_2985); paerucumarin biosynthesis protein PvcD: PSPA7_2984.

The pathway described above: Biosynthesis of various other secondary metabolites - Pseudomonas paraeruginosa PA7
KEGG pathway pap00997
Class: Metabolism > Biosynthesis of other secondary metabolites

Modules complete in this genome
  Paerucumarin biosynthesis, tyrosine => paerucumarin (M01068)
